Glyoxylate and dicarboxylate metabolism in Geobacillus stearothermophilus ATCC 7953
Subsystem of AGORA2 Geobacillus stearothermophilus ATCC 7953, a genome-scale metabolic model of Geobacillus stearothermophilus ATCC 7953, version 2.01. It holds 14 reactions and 10 genes.
Reactions are grouped by the subsystem they have in other AGORA2 strains.

1. Formate Dehydrogenase, EC 1.2.1.2
   Formate + NAD+ → CO2 + NADH  (cytoplasm)
   Genes: g.241233.CDS.2563

2. hydroxypyruvate isomerase, EC 5.3.1.22
   3-hydroxypyruvate ⇌ 2-Hydroxy-3-oxopropanoate  (cytoplasm)
   Genes: g.241233.CDS.1252 or g.241233.CDS.1386

3. tartronate semialdehyde reductase irreversible
   2-Hydroxy-3-oxopropanoate + H+ + NADH → D-glycerate + NAD+  (cytoplasm)
   Genes: g.241233.CDS.1987 or g.241233.CDS.1987

4. (R,R)-tartrate carboxy-lyase (D-glycerate-forming), EC 4.1.1.73
   H+ + L-tartrate ⇌ CO2 + D-glycerate  (cytoplasm)
   Genes: g.241233.CDS.2727 and g.241233.CDS.2727

5. tartronate semialdehyde reductase, NADP, EC 1.1.1.60
   2-Hydroxy-3-oxopropanoate + H+ + NADPH ⇌ D-glycerate + NADP+  (cytoplasm)
   Genes: g.241233.CDS.1987 or g.241233.CDS.1987

6. tartrate dehydrogenase, EC 1.1.1.93
   NAD+ + L-tartrate ⇌ H+ + NADH + Oxaloglycolate  (cytoplasm)
   Genes: (g.241233.CDS.2727 and g.241233.CDS.2727) or g.241233.CDS.2727

7. meso-Tartaric acid:NAD+ oxidoreductase, EC 1.1.1.93
   NAD+ + meso-Tartrate ⇌ H+ + NADH + Oxaloglycolate  (cytoplasm)
   Genes: (g.241233.CDS.2727 and g.241233.CDS.2727) or g.241233.CDS.2727

8. Glyoxylate Oxidase
   glyoxylate + H2O + NAD+ → 2 H+ + NADH + oxalate(2-)  (cytoplasm)
   Genes: g.241233.CDS.2333 or g.241233.CDS.754

9. Glycolate dehydrogenase (NAD), EC 1.1.1.26
   glyoxylate + H+ + NADH → glycolate + NAD+  (cytoplasm)
   Genes: (g.241233.CDS.2356 and g.241233.CDS.2356) or g.241233.CDS.2356

10. Glycolate oxidase, EC 1.1.3.15
   glycolate + O2 → glyoxylate + Hydrogen peroxide  (cytoplasm)
   Genes: g.241233.CDS.962 and unknown gene

11. Glycolate Dehydrogenase (NADP), EC 1.1.1.79
   glyoxylate + H+ + NADPH → glycolate + NADP+  (cytoplasm)
   Genes: g.241233.CDS.2356 and g.241233.CDS.2356

12. Glycolate oxidase, EC 1.1.3.15
   glycolate + Ubiquinone-8 → glyoxylate + Ubiquinol-8  (cytoplasm)
   Genes: g.241233.CDS.962 and g.241233.CDS.1783 and unknown gene

13. Glycolate oxidase, EC 1.1.3.15
   glycolate + Menaquinone 8 → glyoxylate + Menaquinol 8  (cytoplasm)
   Genes: unknown gene and g.241233.CDS.1783 and g.241233.CDS.962

14. Glycolate oxidase, EC 1.1.3.15
   2-Demethylmenaquinone 8 + glycolate → 2-Demethylmenaquinol 8 + glyoxylate  (cytoplasm)
   Genes: g.241233.CDS.962 and g.241233.CDS.1783 and unknown gene

Genes: g.241233.CDS.2563, g.241233.CDS.2333, g.241233.CDS.754, g.241233.CDS.2356, g.241233.CDS.962, g.241233.CDS.1783, g.241233.CDS.1252, g.241233.CDS.1386, g.241233.CDS.2727, g.241233.CDS.1987